MapMan bin: Chromatin organisation > nucleosome remodeling > SWR1 chromatin remodeling complex > SWR1/NuA4-complexes shared module
Species: Hordeum vulgare
Database: MapMan bin assignment (PLAZA 5.0)
Identifier: 12.4.4.7
Parent bin: Chromatin organisation > nucleosome remodeling > SWR1 chromatin remodeling complex
Child terms with annotated genes: Chromatin organisation > nucleosome remodeling > SWR1 chromatin remodeling complex > SWR1/NuA4-complexes shared module > component ARP4 (2); Chromatin organisation > nucleosome remodeling > SWR1 chromatin remodeling complex > SWR1/NuA4-complexes shared module > component YAF9 (1); Chromatin organisation > nucleosome remodeling > SWR1 chromatin remodeling complex > SWR1/NuA4-complexes shared module > recruitment factor component SWC4 (1)

Chromatin organisation > nucleosome remodeling > SWR1 chromatin remodeling complex > SWR1/NuA4-complexes shared module > component ARP4 (2):
Horvu_MOREX_5H01G523100, Horvu_MOREX_6H01G217000

Chromatin organisation > nucleosome remodeling > SWR1 chromatin remodeling complex > SWR1/NuA4-complexes shared module > component YAF9 (1):
Horvu_MOREX_7H01G078900

Chromatin organisation > nucleosome remodeling > SWR1 chromatin remodeling complex > SWR1/NuA4-complexes shared module > recruitment factor component SWC4 (1):
Horvu_MOREX_1H01G515200
